# Mismatch repair - Pseudoduganella armeniaca
KEGG pathway masz03430
Organism: Pseudoduganella armeniaca (Prokaryotes > Bacteria > Betaproteobacteria > Pseudoduganella)
Projected from a reference pathway through KEGG orthologs, so not all of it need apply to this organism.
Class: Genetic Information Processing > Replication and repair

## Genes
* mutS (C9I28_22035): DNA mismatch repair protein MutS [K03555]
* C9I28_24805: DNA mismatch repair endonuclease MutL [K03572]
* C9I28_06695: DNA helicase II [K03657; EC 5.6.2.4]
* C9I28_07075: ATP-dependent helicase [K03657; EC 5.6.2.4]
* C9I28_08695: exodeoxyribonuclease I [K01141; EC 3.1.11.1]
* C9I28_09545: exodeoxyribonuclease VII large subunit [K03601; EC 3.1.11.6]
* C9I28_06770: exodeoxyribonuclease VII small subunit [K03602; EC 3.1.11.6]
* C9I28_00525: single-stranded DNA-binding protein [K03111]
* C9I28_24170: DNA polymerase III subunit alpha [K02337; EC 2.7.7.7]
* C9I28_00010: DNA polymerase III subunit beta [K02338; EC 2.7.7.7]
* C9I28_10675: DNA polymerase III subunit gamma/tau [K02343; EC 2.7.7.7]
* C9I28_03800: DNA polymerase III subunit delta [K02340; EC 2.7.7.7]
* holB (C9I28_15115): DNA polymerase III subunit delta' [K02341; EC 2.7.7.7]
* C9I28_14950: DNA polymerase III subunit epsilon [K02342; EC 2.7.7.7]
* C9I28_14660: DNA polymerase III subunit epsilon [K02342; EC 2.7.7.7]
* C9I28_23545: DNA polymerase III subunit chi [K02339; EC 2.7.7.7]
* C9I28_17540: DNA ligase (NAD(+)) LigA [K01972; EC 6.5.1.2]
